alpha-Linolenic acid metabolism - Chryseobacterium taihuense
KEGG pathway ctai00592
Organism: Chryseobacterium taihuense (Prokaryotes > Bacteria > Bacteroidota > Chryseobacterium)
Projected from a reference pathway through KEGG orthologs, so not all of it need apply to this organism.
Only part of this genome's gene assignments is listed here.
Class: Metabolism > Lipid metabolism

[Reactions]
  3-Oxo-OPC8-CoA => OPC6-CoA. OPC6-CoA + Acetyl-CoA <=> CoA + 3-Oxo-OPC8-CoA (R07891, EC 2.3.1.16). Catalysed by acetyl-CoA acyltransferase: fadA (NCTC12078_00517).
  3-Oxo-OPC6-CoA => OPC4-CoA. OPC4-CoA + Acetyl-CoA <=> CoA + 3-Oxo-OPC6-CoA (R07895, EC 2.3.1.16). Catalysed by acetyl-CoA acyltransferase: fadA.
  3-Oxo-OPC4-CoA => (+)-7-Isojasmonic acid CoA. (+)-7-Isojasmonic acid CoA + Acetyl-CoA <=> CoA + 3-Oxo-OPC4-CoA (R07899, EC 2.3.1.16). Catalysed by acetyl-CoA acyltransferase: fadA.
